Organism: Xylanimonas cellulosilytica DSM 15894, genome GCF_000024965.1 (Actinomycetota); 2 of 8 orthologous groups of one pathway present.

- UbiE, Ubiquinone/menaquinone biosynthesis C-methylase UbiE/MenG (COG2226): XCEL_RS02350 (WP_012877250.1, 231 aa), XCEL_RS06010 (WP_012877970.1, 289 aa), XCEL_RS07595 (WP_012878285.1, 266 aa), XCEL_RS08065 (WP_012878371.1, 276 aa), XCEL_RS11870 (WP_012879119.1, 256 aa), XCEL_RS11900 (WP_148220744.1, 307 aa), XCEL_RS16795 (WP_012880086.1, 265 aa)
- BirA2, Biotin-protein ligase (COG0340; EC 6.3.4.15): XCEL_RS05100 (WP_012877795.1, 291 aa)
  biotin + L-lysyl-[protein] + ATP = N(6)-biotinyl-L-lysyl-[protein] + AMP + diphosphate + H(+)
Not found in this genome: CypX (COG2124), BioW (COG1424), BioF (COG0156), BioA (COG0161), BioD (COG0132), BioB (COG0502)

Pathway or system: Biotin biosynthesis.
